# Carbon fixation pathways in prokaryotes - Streptomyces griseoaurantiacus
KEGG pathway sgrs00720
Organism: Streptomyces griseoaurantiacus (Prokaryotes > Bacteria > Actinomycetota > Streptomyces)
Derived from the reference map by orthology, which does not show that the pathway is active here.
Only part of this genome's gene assignments is listed here.
Class: Metabolism > Energy metabolism

Reactions:
- (S)-Methylmalonyl-CoA => (R)-Methylmalonyl-CoA. (R)-Methylmalonyl-CoA <=> (S)-Methylmalonyl-CoA (R02765, EC 5.1.99.1). Catalysed by methylmalonyl-CoA/ethylmalonyl-CoA epimerase: mce (V9K83_09705).
- Succinate <=> Fumarate. Quinone + Succinate <=> Hydroquinone + Fumarate (R02164, EC 1.3.5.1). Catalysed by succinate dehydrogenase flavoprotein subunit: V9K83_03800.
- Pyruvate => Phosphoenolpyruvate. ATP + Pyruvate + Orthophosphate <=> AMP + Phosphoenolpyruvate + Diphosphate (R00206, EC 2.7.9.1). Catalysed by pyruvate, orthophosphate dikinase: ppdK (V9K83_03550), ppdK (V9K83_22670).
- Phosphoenolpyruvate => Oxaloacetate. Orthophosphate + Oxaloacetate <=> H2O + Phosphoenolpyruvate + CO2 (R00345, EC 4.1.1.31). Catalysed by phosphoenolpyruvate carboxylase: ppc (V9K83_19555).
- Succinate => Succinyl-CoA. ATP + Succinate + CoA <=> ADP + Orthophosphate + Succinyl-CoA (R00405, EC 6.2.1.5). Catalysed by succinyl-CoA synthetase alpha subunit: sucD (V9K83_12640); succinyl-CoA synthetase beta subunit: sucC (V9K83_12645).
- 5,10-Methylenetetrahydrofolate => 5-Methyltetrahydrofolate. 5-Methyltetrahydrofolate + NAD+ <=> 5,10-Methylenetetrahydrofolate + NADH + H+ (R07168, EC 1.5.1.54). Catalysed by methylenetetrahydrofolate reductase (NADH): metF (V9K83_24430).
- Acetyl-CoA <=> Acetyl phosphate. Acetyl-CoA + Orthophosphate <=> CoA + Acetyl phosphate (R00230, EC 2.3.1.8). Catalysed by phosphate acetyltransferase: pta (V9K83_09565).

Modules complete in this genome:
- Phosphate acetyltransferase-acetate kinase pathway, acetyl-CoA => acetate (M00579)
